# Glycerophospholipid metabolism - Glycomyces sp. TRM65418
KEGG pathway gly00564
Organism: Glycomyces sp. TRM65418 (Prokaryotes > Bacteria > Actinomycetota > Glycomyces)
Projected from a reference pathway through KEGG orthologs, so not all of it need apply to this organism.
Class: Metabolism > Lipid metabolism

Phosphatidylethanolamine (PE) biosynthesis, PA => PS => PE (module M00093, partly present)
(1) Phosphatidate => CDP-diacylglycerol. CTP + Phosphatidate <=> Diphosphate + CDP-diacylglycerol (R01799, EC 2.7.7.41). Catalysed by phosphatidate cytidylyltransferase: K3N28_03815.
(2) CDP-diacylglycerol => Phosphatidylserine. Reaction R01800. No gene is listed for this step.
(3) Phosphatidylserine => Phosphatidylethanolamine. Phosphatidylserine <=> Phosphatidylethanolamine + CO2 (R02055, EC 4.1.1.65). Catalysed by phosphatidylserine decarboxylase: K3N28_11590.

Further reactions
  sn-Glycero-3-phosphocholine => sn-Glycerol 3-phosphate + Choline. sn-Glycero-3-phosphocholine + H2O <=> Choline + sn-Glycerol 3-phosphate (R01030, EC 3.1.4.46). Catalysed by glycerophosphoryl diester phosphodiesterase: K3N28_17180, K3N28_18280, K3N28_22045.
  sn-Glycerol 3-phosphate <=> Glycerone phosphate. sn-Glycerol 3-phosphate + NAD+ <=> Glycerone phosphate + NADH + H+ (R00842, EC 1.1.1.94). Catalysed by glycerol-3-phosphate dehydrogenase (NAD(P)+): K3N28_20940.
  1-Acyl-sn-glycerol 3-phosphate => Phosphatidate. Phosphatidate + CoA <=> 1-Acyl-sn-glycerol 3-phosphate + Acyl-CoA (R02241, EC 2.3.1.51). Catalysed by 1-acyl-sn-glycerol-3-phosphate acyltransferase: K3N28_03300, K3N28_13585.
  Glycerone phosphate => sn-Glycerol 1-phosphate. sn-Glycerol 1-phosphate + NAD+ <=> Glycerone phosphate + NADH + H+ (R05679, EC 1.1.1.261). Catalysed by glycerol-1-phosphate dehydrogenase [NAD(P)+]: K3N28_05355.
  Glycerone phosphate => sn-Glycerol 1-phosphate. sn-Glycerol 1-phosphate + NADP+ <=> Glycerone phosphate + NADPH + H+ (R05680, EC 1.1.1.261). Catalysed by glycerol-1-phosphate dehydrogenase [NAD(P)+]: K3N28_05355.
  sn-Glycerol 3-phosphate <=> Glycerone phosphate. sn-Glycerol 3-phosphate + NADP+ <=> Glycerone phosphate + NADPH + H+ (R00844, EC 1.1.1.94). Catalysed by glycerol-3-phosphate dehydrogenase (NAD(P)+): K3N28_20940.
  sn-Glycerol 3-phosphate <=> Glycerone phosphate. sn-Glycerol 3-phosphate + FAD <=> Glycerone phosphate + FADH2 (R00848, EC 1.1.5.3). Catalysed by glycerol-3-phosphate dehydrogenase: K3N28_19620.
  sn-Glycero-3-phosphoethanolamine => Ethanolamine + sn-Glycerol 3-phosphate. sn-Glycero-3-phosphoethanolamine + H2O <=> Ethanolamine + sn-Glycerol 3-phosphate (R01470, EC 3.1.4.46). Catalysed by glycerophosphoryl diester phosphodiesterase: K3N28_17180, K3N28_18280, K3N28_22045.
  CDP-diacylglycerol => Phosphatidylglycerophosphate. CDP-diacylglycerol + sn-Glycerol 3-phosphate <=> CMP + Phosphatidylglycerophosphate (R01801, EC 2.7.8.5). Catalysed by CDP-diacylglycerol---glycerol-3-phosphate 3-phosphatidyltransferase: pgsA (K3N28_04155).
  CDP-diacylglycerol + Phosphatidylglycerol => Cardiolipin. Phosphatidylglycerol + CDP-diacylglycerol <=> Cardiolipin + CMP (R02030, EC 2.7.8.41). Catalysed by cardiolipin synthase (CMP-forming): K3N28_08915.
